EMBL GEMs Rhodococcus rhodnii NBRC 100604: Exchange and demand reactions
Organism: Rhodococcus rhodnii NBRC 100604
134 reactions.

Boundary reactions, extracellular space, both ways: D-Glucose; H2O; H+; 2-Phosphoglycolate; L-Leucine; L-alanine-D-glutamate-meso-2,6-diaminoheptanedioate; 4-Aminobenzoate; L-Alanine; Chloride; L Arabinitol; 4-Aminobutanoate; Acetaldehyde; Choline; Phosphate; Acetyl-cystine-bimane; Ammonium; Acetamide; 2-Oxoglutarate; L-Malate; L-Cysteine; D-Alanine; L-Glutamine; Glycine; L-Serine; L-Threonine; L-Arginine; Allantoin; Cys-Gly; Maltose; N-Acetyl-D-glucosamine(anhydrous)N-Acetylmuramic acid; Fe3+; L-Lysine; Ornithine; L-Aspartate; Arsenite; Arsenate; Potassium; L-Proline; Beta-Alanine; Bimane; Butanesulfonate; Butanesulfonate; Butyrate (n-C4:0); Benzaldehyde; Benzoate; Calcium; Citrate; Magnesium; Mn2+; Co2+; Zinc; Succinate; Formate; CO2; L-Carnitine; Cytosine; Cu2+; Cyanate; O2; L-Glutamate; Decanoate (n-C10:0); Dodecanoate (n-C12:0); 2-Dehydro-3-deoxy-D-gluconate; Dihydroxyacetone; D-Lactate; D-Serine; Octadecenoate (n-C18:1); Ethanolamine; Ethanesulfonate; Ethanesulfonate; Fe2+; Enterochelin; Fe-enterobactin; Formamide; Folate; D-Fructose; Fumarate; Galactomannan(n=4 repeat units mannose, alpha-1,4 man); Galactomannan (n=600 repeat units mannose, alpha-1,4 man); Galactomannan(n=6 repeat units mannose, alpha-1,4 man); D-Glucuronate; Glycerol 3-phosphate; D-Glyceraldehyde; Glycine betaine; Glycolate; Guanine; Hydrogen sulfide; 3-hydroxycinnamic acid; Protoheme; Hexanesulfonate; L-Histidine; 4-Hydroxyphenylacetate; 3-(3-hydroxy-phenyl)propionate; Hypoxanthine; Taurine; Indole 3 acetaldehyde; Myo-Inositol; Isethionic acid; Isethionate; L-Lactate; Maltoheptaose; Undecaprenyl-diphospho-N-acetylmuramoyl-(N-acetylglucosamine)-L-ala-D-glu-meso-2,6-diaminopimeloyl-D-ala-D-ala; Methanesulfonate; Nitrite; UMP; Nitric oxide; Uridine; Undecaprenyl diphosphate galactose-rhamnose-mannose-abequose-acetyl; Octanoate (n-C8:0); Phenylacetic acid; Phthiocerol dimycocerosate A (Mtb); (R)-Pantothenate; Phenylpropanoate; L-Prolinylglycine; Putrescine; Sulfate; Spermidine; Urea; D-Ribose; Salmochelin-S4-Fe-III; Salmochelin-S4; D-Sorbitol; Shikimate; Sulfur; Sulfoacetate; Sulfoacetate; D-tartrate; Trehalose; Thiosulfate; Uracil; Xanthine; D-Xylose.
Boundary reactions, cytosol, leaves the system: 4-Hydroxy-benzyl alcohol; Siroheme.